One subsystem of EMBL GEMs Clostridium gasigenes DSM 12272, a genome-scale metabolic model of Clostridium gasigenes DSM 12272: 87 reactions and 54 genes.
The model file names no subsystems; reactions are grouped by the subsystem or pathway that their identifiers have in BiGG, VMH, KEGG or MetaCyc, so a group may be only a fragment of its pathway.

1. Adenylate kinase, EC 2.7.4.3
   AMP + ATP ⇌ 2 ADP  (cytosol)
   Genes: WP_089969093.1

2. ATP amine hydrolysis (spontaneous), EC 3.5.4.18
   ATP + H+ + H2O → ITP + Ammonium  (cytosol)
   Genes: none (spontaneous)

3. Nucleoside-triphosphatase (ITP), EC 3.6.1.5
   H2O + ITP → H+ + IDP + Phosphate  (cytosol)
   Genes: WP_089967919.1

4. Nucleoside triphosphate pyrophosphorylase (itp), EC 3.6.1.8
   H2O + ITP → H+ + IMP + Diphosphate  (cytosol)
   Genes: WP_089970027.1

5. Cytidylate kinase (CMP), EC 2.7.4.25
   ATP + CMP ⇌ ADP + CDP  (cytosol)
   Genes: WP_089966007.1

6. Nucleoside-diphosphate kinase (ATP:CDP), EC 2.7.4.6
   ATP + CDP ⇌ ADP + CTP  (cytosol)
   Genes: WP_089970786.1

7. Nucleoside-triphosphatase (CTP), EC 3.6.1.5
   CTP + H2O → CDP + H+ + Phosphate  (cytosol)
   Genes: WP_089967919.1

8. Ribonucleoside-diphosphate reductase (CDP), EC 1.17.4.1
   CDP + Reduced thioredoxin → DCDP + H2O + Oxidized thioredoxin  (cytosol)
   Genes: WP_089972536.1 or (WP_089969171.1 and WP_089969174.1)

9. Cytidylate kinase (dCMP), EC 2.7.4.25
   ATP + DCMP ⇌ ADP + DCDP  (cytosol)
   Genes: WP_089966007.1

10. Nucleoside-diphosphate kinase (ATP:dCDP), EC 2.7.4.6
   ATP + DCDP ⇌ ADP + DCTP  (cytosol)
   Genes: WP_089970786.1

11. Nucleoside triphosphate pyrophosphorylase (dctp), EC 3.6.1.65
   DCTP + H2O → DCMP + H+ + Diphosphate  (cytosol)
   Genes: WP_089964939.1 or WP_089970027.1

12. 5'-nucleotidase (dCMP), EC 3.1.3.89
   DCMP + H2O → Deoxycytidine + Phosphate  (cytosol)
   Genes: WP_089972295.1

13. Deoxycytidine deaminase, EC 3.5.4.5
   Deoxycytidine + H+ + H2O → Deoxyuridine + Ammonium  (cytosol)
   Genes: J1C67_RS00525

14. Deoxyuridine kinase (ATP:Deoxyuridine), EC 2.7.1.21
   ATP + Deoxyuridine → ADP + DUMP + H+  (cytosol)
   Genes: J1C67_RS03575

15. 5'-nucleotidase (dUMP), EC 3.1.3.89
   DUMP + H2O → Deoxyuridine + Phosphate  (cytosol)
   Genes: WP_089972295.1

16. Deoxyuridine phosphorylase, EC 2.4.2.4
   Deoxyuridine + Phosphate ⇌ 2-Deoxy-D-ribose 1-phosphate + Uracil  (cytosol)
   Genes: WP_089967254.1 or WP_089969984.1

17. Purine-nucleoside phosphorylase (Deoxyadenosine), EC 2.4.2.1
   Deoxyadenosine + Phosphate ⇌ 2-Deoxy-D-ribose 1-phosphate + Adenine  (cytosol)
   Genes: WP_089964651.1 or WP_089969984.1

18. Purine-nucleoside phosphorylase (Deoxyguanosine), EC 2.4.2.4
   Deoxyguanosine + Phosphate ⇌ 2-Deoxy-D-ribose 1-phosphate + Guanine  (cytosol)
   Genes: WP_089964651.1 or WP_089969984.1

19. Purine-nucleoside phosphorylase (Deoxyinosine), EC 2.4.2.4
   Deoxyinosine + Phosphate ⇌ 2-Deoxy-D-ribose 1-phosphate + Hypoxanthine  (cytosol)
   Genes: WP_089964651.1 or WP_089969984.1

20. Thymidine phosphorylase, EC 2.4.2.4
   Phosphate + Thymidine ⇌ 2-Deoxy-D-ribose 1-phosphate + Thymine  (cytosol)
   Genes: WP_089967254.1

21. Hypoxanthine dehydrogenase, EC 1.17.1.4
   H2O + Hypoxanthine + Nicotinamide adenine dinucleotide → H+ + Nicotinamide adenine dinucleotide - reduced + Xanthine  (cytosol)
   Genes: WP_089966258.1 or WP_089966417.1 or (WP_089966262.1 and WP_089966264.1 and WP_089966267.1)

22. Purine-nucleoside phosphorylase (Xanthosine), EC 2.4.2.1
   Phosphate + Xanthosine ⇌ Alpha-D-Ribose 1-phosphate + Xanthine  (cytosol)
   Genes: WP_089964651.1 or WP_089969984.1

23. Purine-nucleoside phosphorylase (Adenosine), EC 2.4.2.1
   Adenosine + Phosphate ⇌ Adenine + Alpha-D-Ribose 1-phosphate  (cytosol)
   Genes: WP_089964651.1 or WP_089969984.1

24. Adenine deaminase, EC 3.5.4.2
   Adenine + H+ + H2O → Hypoxanthine + Ammonium  (cytosol)
   Genes: WP_089971139.1

25. Hypoxanthine phosphoribosyltransferase (Hypoxanthine), EC 2.4.2.8
   Hypoxanthine + 5-Phospho-alpha-D-ribose 1-diphosphate → IMP + Diphosphate  (cytosol)
   Genes: hpt or WP_089970058.1

26. Purine-nucleoside phosphorylase (Inosine), EC 2.4.2.15
   Inosine + Phosphate ⇌ Hypoxanthine + Alpha-D-Ribose 1-phosphate  (cytosol)
   Genes: WP_089964651.1 or WP_089969984.1

27. Purine-nucleoside phosphorylase (Guanosine), EC 2.4.2.15
   Guanosine + Phosphate ⇌ Guanine + Alpha-D-Ribose 1-phosphate  (cytosol)
   Genes: WP_089964651.1 or WP_089969984.1

28. Guanine deaminase, EC 3.5.4.3
   Guanine + H+ + H2O → Ammonium + Xanthine  (cytosol)
   Genes: WP_089966376.1 or WP_089973557.1

29. Xanthine dehydrogenase, EC 1.17.1.4
   H2O + Nicotinamide adenine dinucleotide + Xanthine → H+ + Nicotinamide adenine dinucleotide - reduced + Urate  (cytosol)
   Genes: WP_089966258.1 or WP_089966417.1 or (WP_089966262.1 and WP_089966264.1 and WP_089966267.1)

30. Xanthine phosphoribosyltransferase, EC 2.4.2.8
   5-Phospho-alpha-D-ribose 1-diphosphate + Xanthine → Diphosphate + Xanthosine 5'-phosphate  (cytosol)
   Genes: J1C67_RS05360 or purR

31. 5'-nucleotidase (XMP), EC 3.1.3.5
   H2O + Xanthosine 5'-phosphate → Phosphate + Xanthosine  (cytosol)
   Genes: WP_089972295.1

32. Guanine phosphoribosyltransferase, EC 2.4.2.8
   Guanine + 5-Phospho-alpha-D-ribose 1-diphosphate → GMP + Diphosphate  (cytosol)
   Genes: hpt or WP_089970058.1

33. Guanylate kinase (GMP:ATP), EC 2.7.4.8
   ATP + GMP ⇌ ADP + GDP  (cytosol)
   Genes: gmk

34. 5'-nucleotidase (GMP), EC 3.1.3.5
   GMP + H2O → Guanosine + Phosphate  (cytosol)
   Genes: WP_089972295.1

35. Pyrimidine-nucleoside phosphorylase (uracil), EC 2.4.2.3
   Phosphate + Uridine ⇌ Alpha-D-Ribose 1-phosphate + Uracil  (cytosol)
   Genes: udp or WP_089967254.1

36. Uracil phosphoribosyltransferase, EC 2.4.2.9
   5-Phospho-alpha-D-ribose 1-diphosphate + Uracil → Diphosphate + UMP  (cytosol)
   Genes: pyrR or upp

37. 5'-nucleotidase (UMP), EC 3.1.3.5
   H2O + UMP → Phosphate + Uridine  (cytosol)
   Genes: WP_089972295.1

38. Uridine kinase  ATPUridine, EC 2.7.1.48
   ATP + Uridine → ADP + H+ + UMP  (cytosol)
   Genes: WP_089968025.1 or WP_089970466.1

39. UMP kinase, EC 2.7.4.4
   ATP + UMP ⇌ ADP + UDP  (cytosol)
   Genes: pyrH

40. Uridine kinase (GTP:Uridine), EC 2.7.1.48
   GTP + Uridine → GDP + H+ + UMP  (cytosol)
   Genes: WP_089968025.1 or WP_089970466.1

41. Adenine phosphoribosyltransferase, EC 2.4.2.8
   Adenine + 5-Phospho-alpha-D-ribose 1-diphosphate → AMP + Diphosphate  (cytosol)
   Genes: purR or J1C67_RS13865

42. Uridylate kinase (dUMP), EC 2.7.4.9
   ATP + DUMP ⇌ ADP + DUDP  (cytosol)
   Genes: pyrH

43. Nucleoside-diphosphate kinase (ATP:dUDP), EC 2.7.4.6
   ATP + DUDP ⇌ ADP + DUTP  (cytosol)
   Genes: WP_089970786.1

44. DUTP diphosphatase, EC 3.6.1.23
   DUTP + H2O → DUMP + H+ + Diphosphate  (cytosol)
   Genes: WP_089971744.1

45. Nucleoside triphosphate pyrophosphorylase (ctp), EC 3.6.1.8
   CTP + H2O → CMP + H+ + Diphosphate  (cytosol)
   Genes: WP_089964939.1 or WP_089970027.1

46. Ribonucleoside triphosphate reductase  CTP, EC 1.17.4.2
   CTP + Reduced thioredoxin → DCTP + H2O + Oxidized thioredoxin  (cytosol)
   Genes: nrdD

47. Diguanylate cyclase
   2 GTP → 2 Diphosphate + Cyclic diguanosine monophosphate  (cytosol)
   Genes: WP_089964617.1 or WP_089965082.1 or WP_089965410.1 or WP_089966739.1 or J1C67_RS17490 or WP_089968689.1 or J1C67_RS09945 or WP_089971736.1 or WP_089971849.1 or WP_089972051.1

48. GTP amine hydrolysis (spontaneous)
   GTP + H+ + H2O → Ammonium + XTP  (cytosol)
   Genes: none (spontaneous)

49. Nucleoside triphosphate pyrophosphorylase (xtp), EC 3.6.1.66
   H2O + XTP → H+ + Diphosphate + Xanthosine 5'-phosphate  (cytosol)
   Genes: WP_089969528.1

50. Linear diguanylate phosphodiesterase
   H2O + 5-Phosphoguanylyl(3->5)guanosine → 2 GMP + H+  (cytosol)

51. Nucleoside-diphosphate kinase (ATP:GDP), EC 2.7.4.6
   ATP + GDP ⇌ ADP + GTP  (cytosol)
   Genes: WP_089970786.1

52. Nucleoside-diphosphate kinase (ATP:UDP), EC 2.7.4.6
   ATP + UDP ⇌ ADP + UTP  (cytosol)
   Genes: WP_089970786.1

53. Nucleoside triphosphate pyrophosphorylase (utp), EC 3.6.1.8
   H2O + UTP → H+ + Diphosphate + UMP  (cytosol)
   Genes: WP_089970027.1

54. Ribonucleoside triphosphate reductase  UTP, EC 1.17.4.2
   Reduced thioredoxin + UTP → DUTP + H2O + Oxidized thioredoxin  (cytosol)
   Genes: nrdD

55. Nicotinate-nucleotide adenylyltransferase, EC 2.7.7.18
   ATP + H+ + Nicotinate D-ribonucleotide ⇌ Deamino-NAD+ + Diphosphate  (cytosol)
   Genes: nadD

56. 5'-nucleotidase (CMP), EC 3.1.3.91
   CMP + H2O → Cytidine + Phosphate  (cytosol)
   Genes: WP_089972295.1

57. Cytidine deaminase, EC 3.5.4.5
   Cytidine + H+ + H2O → Ammonium + Uridine  (cytosol)
   Genes: J1C67_RS00525

58. ATP:cytidine 5'-phosphotransferase, EC 2.7.1.48
   ATP + Cytidine → ADP + CMP + H+  (cytosol)
   Genes: WP_089968025.1

59. Cytidine kinase (GTP), EC 2.7.1.48
   Cytidine + GTP → CMP + GDP + H+  (cytosol)
   Genes: WP_089968025.1 or WP_089970466.1

60. 5'-nucleotidase (AMP), EC 3.1.3.5
   AMP + H2O → Adenosine + Phosphate  (cytosol)
   Genes: WP_089972295.1

61. Adenosine deaminase, EC 3.5.4.4
   Adenosine + H+ + H2O → Inosine + Ammonium  (cytosol)
   Genes: WP_089971645.1

62. Nucleoside-triphosphatase (GTP), EC 3.6.5.6
   GTP + H2O → GDP + H+ + Phosphate  (cytosol)
   Genes: WP_089967919.1

63. Nucleoside triphosphate pyrophosphorylase (gtp), EC 3.6.1.8
   GTP + H2O → GMP + H+ + Diphosphate  (cytosol)
   Genes: WP_089970027.1

64. Nucleoside triphosphate pyrophosphorylase (atp), EC 3.6.1.8
   ATP + H2O → AMP + H+ + Diphosphate  (cytosol)
   Genes: WP_089970027.1

65. Ribonucleoside-diphosphate reductase (ADP), EC 1.17.4.1
   ADP + Reduced thioredoxin → DADP + H2O + Oxidized thioredoxin  (cytosol)
   Genes: WP_089972536.1 or (WP_089969171.1 and WP_089969174.1)

66. Deoxyadenylate kinase, EC 2.7.4.3
   ATP + DAMP ⇌ ADP + DADP  (cytosol)
   Genes: WP_089969093.1 or WP_089969594.1

67. Nucleoside-diphosphate kinase (ATP:dADP), EC 2.7.4.6
   ATP + DADP ⇌ ADP + DATP  (cytosol)
   Genes: WP_089970786.1

68. DATP amine hydrolysis (spontaneous)
   DATP + H+ + H2O → DITP + Ammonium  (cytosol)
   Genes: none (spontaneous)

69. Nucleoside triphosphate pyrophosphorylase (ditp), EC 3.6.1.66
   DITP + H2O → DIMP + H+ + Diphosphate  (cytosol)
   Genes: WP_089969528.1 or WP_089970027.1

70. 5'-nucleotidase (dIMP)
   DIMP + H2O → Deoxyinosine + Phosphate  (cytosol)

71. Nucleoside triphosphate pyrophosphorylase (datp), EC 3.6.1.19
   DATP + H2O → DAMP + H+ + Diphosphate  (cytosol)
   Genes: WP_089970027.1

72. 5'-nucleotidase (dAMP), EC 3.1.3.89
   DAMP + H2O → Deoxyadenosine + Phosphate  (cytosol)
   Genes: WP_089972295.1

73. Deoxyadenosine deaminase, EC 3.5.4.4
   Deoxyadenosine + H+ + H2O → Deoxyinosine + Ammonium  (cytosol)
   Genes: WP_089971645.1

74. Ribonucleoside-diphosphate reductase (GDP), EC 1.17.4.1
   GDP + Reduced thioredoxin → DGDP + H2O + Oxidized thioredoxin  (cytosol)
   Genes: WP_089972536.1 or (WP_089969171.1 and WP_089969174.1)

75. Deoxyguanylate kinase (dGMP:ATP), EC 2.7.4.8
   ATP + DGMP ⇌ ADP + DGDP  (cytosol)
   Genes: gmk

76. Nucleoside-diphosphate kinase (ATP:dGDP), EC 2.7.4.6
   ATP + DGDP ⇌ ADP + DGTP  (cytosol)
   Genes: WP_089970786.1

77. Nucleoside triphosphate pyrophosphorylase (dgtp), EC 3.6.1.19
   DGTP + H2O → DGMP + H+ + Diphosphate  (cytosol)
   Genes: WP_089970027.1

78. 5'-nucleotidase (dGMP), EC 3.1.3.89
   DGMP + H2O → Deoxyguanosine + Phosphate  (cytosol)
   Genes: WP_089972295.1

79. Nucleoside triphosphate tripolyhydrolase, EC 3.1.5.1
   DGTP + H2O → Deoxyguanosine + Inorganic triphosphate  (cytosol)
   Genes: WP_089965057.1 or J1C67_RS00490

80. Ribonucleoside-diphosphate reductase (UDP), EC 1.17.4.1
   Reduced thioredoxin + UDP → DUDP + H2O + Oxidized thioredoxin  (cytosol)
   Genes: WP_089972536.1 or (WP_089969171.1 and WP_089969174.1)

81. Ribonucleoside triphosphate reductase  ATP, EC 1.17.4.2
   ATP + Reduced thioredoxin → DATP + H2O + Oxidized thioredoxin  (cytosol)
   Genes: nrdD

82. Ribonucleoside triphosphate reductase  GTP, EC 1.17.4.2
   GTP + Reduced thioredoxin → DGTP + H2O + Oxidized thioredoxin  (cytosol)
   Genes: nrdD

83. DTMP kinase, EC 2.7.4.9
   ATP + DTMP ⇌ ADP + DTDP  (cytosol)
   Genes: J1C67_RS05035

84. Nucleoside-diphosphate kinase (ATP:dTDP), EC 2.7.4.6
   ATP + DTDP ⇌ ADP + DTTP  (cytosol)
   Genes: WP_089970786.1

85. Nucleoside triphosphate pyrophosphorylase (dttp), EC 3.6.1.19
   DTTP + H2O → DTMP + H+ + Diphosphate  (cytosol)
   Genes: WP_089970027.1

86. 5'-nucleotidase (dTMP), EC 3.1.3.89
   DTMP + H2O → Phosphate + Thymidine  (cytosol)
   Genes: WP_089972295.1

87. Thymidine kinase (ATP:thymidine), EC 2.7.1.21
   ATP + Thymidine → ADP + DTMP + H+  (cytosol)
   Genes: J1C67_RS03575

Subsystem: Nucleotide Salvage Pathway